Organism: Siansivirga zeaxanthinifaciens CC-SAMT-1. Proteins placed by automatic annotation (unreviewed entries).

Sub-pathway: menaquinol from 1,4-dihydroxy-2-naphthoate
Step 1 of 2: 1,4-dihydroxy-2-naphthoate polyprenyltransferase (EC 2.5.1.74). Genes: menA (AW14_11335, A0A0C5WCZ7)
  an all-trans-polyprenyl diphosphate + 1,4-dihydroxy-2-naphthoate + H(+) = a 2-demethylmenaquinol + CO2 + diphosphate [RHEA:26478]
Step 2 of 2: demethylmenaquinone methyltransferase (EC 2.1.1.163). Genes: menG (AW14_08160, A0A0C5VWT9)
  a 2-demethylmenaquinol + S-adenosyl-L-methionine = a menaquinol + S-adenosyl-L-homocysteine + H(+) [RHEA:42640]

Not placed at a step:
Member: 2-succinyl-5-enolpyruvyl-6-hydroxy-3-cyclohexene-1-carboxylic-acid synthase (EC 2.2.1.9). Genes: menD (AW14_12660, A0A0C5WDM5)
  isochorismate + 2-oxoglutarate + H(+) = 5-enolpyruvoyl-6-hydroxy-2-succinyl-cyclohex-3-ene-1-carboxylate + CO2 [RHEA:25593]
Member: 1,4-dihydroxy-2-naphthoyl-CoA synthase (EC 4.1.3.36). Genes: menB (AW14_11330, A0A0C5VYL4)
  2-succinylbenzoyl-CoA + H(+) = 1,4-dihydroxy-2-naphthoyl-CoA + H2O [RHEA:26562]

Pathway: menaquinone biosynthesis (quinol/quinone metabolism) in Siansivirga zeaxanthinifaciens CC-SAMT-1.
